Organism: Patiriisocius marinus. Proteins placed by automatic annotation (unreviewed entries).

Member: tRNA-guanosine(34) preQ1 transglycosylase (EC 2.4.2.29). Genes: tgt (ULMA_30570, A0A5J4ISH4)
  7-aminomethyl-7-carbaguanine + guanosine(34) in tRNA = 7-aminomethyl-7-carbaguanosine(34) in tRNA + guanine [RHEA:24104]
Member: S-adenosylmethionine:tRNA ribosyltransferase-isomerase (EC 2.4.99.17). Genes: queA (ULMA_27720, A0A5J4J026)
  7-aminomethyl-7-carbaguanosine(34) in tRNA + S-adenosyl-L-methionine = epoxyqueuosine(34) in tRNA + adenine + L-methionine + 2 H(+) [RHEA:32155]

Pathway: tRNA-queuosine biosynthesis (trna modification) in Patiriisocius marinus.
